# RNA processing > pre-RNA splicing > U2-type-intron-specific major spliceosome > U4/U6 U5 small nuclear ribonucleoprotein particle (snRNP) > protein factor (USP39)

Organism: Chenopodium quinoa
Source: MapMan bin assignment (MapMan store resource 546)

Genes assigned to this bin (6):
- aur62003618-ra
- aur62012795-ra
- aur62014154-ra
- aur62017961-ra
- aur62021859-ra
- aur62030419-ra

Identifier: 16.1.1.5.4
Parent bin: RNA processing > pre-RNA splicing > U2-type-intron-specific major spliceosome > U4/U6 U5 small nuclear ribonucleoprotein particle (snRNP)
